MapMan bin: Carbohydrate metabolism > nucleotide sugar biosynthesis > UDP-D-galacturonic acid biosynthesis > salvage biosynthesis
Species: Brassica napus
Database: MapMan bin assignment (PLAZA 5.0)
Identifier: 3.13.4.2
Parent bin: Carbohydrate metabolism > nucleotide sugar biosynthesis > UDP-D-galacturonic acid biosynthesis
Child terms with annotated genes: Carbohydrate metabolism > nucleotide sugar biosynthesis > UDP-D-galacturonic acid biosynthesis > salvage biosynthesis > galacturonokinase (2)

Carbohydrate metabolism > nucleotide sugar biosynthesis > UDP-D-galacturonic acid biosynthesis > salvage biosynthesis > galacturonokinase (2):
- C05p57390
- A05p38490
